Organism: Aquipseudomonas ullengensis. Proteins placed by automatic annotation (unreviewed entries).

Sub-pathway: lipid IV(A) from (3R)-3-hydroxytetradecanoyl-[acyl-carrier-protein] and UDP-N-acetyl-alpha-D-glucosamine
Step 1 of 6: acyl-[acyl-carrier-protein]--UDP-N-acetylglucosamine O-acyltransferase (EC 2.3.1.129). Genes: lpxA (H3H51_06260, A0A7W4LKD3)
  a (3R)-hydroxyacyl-[ACP] + UDP-N-acetyl-alpha-D-glucosamine = a UDP-3-O-[(3R)-3-hydroxyacyl]-N-acetyl-alpha-D-glucosamine + holo-[ACP] [RHEA:67812]
Step 2 of 6: UDP-3-O-acyl-N-acetylglucosamine deacetylase (EC 3.5.1.108). Genes: lpxC (H3H51_11015, A0A7W4LLV3)
  a UDP-3-O-[(3R)-3-hydroxyacyl]-N-acetyl-alpha-D-glucosamine + H2O = a UDP-3-O-[(3R)-3-hydroxyacyl]-alpha-D-glucosamine + acetate [RHEA:67816]
Step 4 of 6: UDP-2,3-diacylglucosamine diphosphatase (EC 3.6.1.54). Genes: lpxH (H3H51_16015, A0A7W4LNQ6)
  UDP-2-N,3-O-bis[(3R)-3-hydroxytetradecanoyl]-alpha-D-glucosamine + H2O = 2-N,3-O-bis[(3R)-3-hydroxytetradecanoyl]-alpha-D-glucosaminyl 1-phosphate + UMP + 2 H(+) [RHEA:25213]
Step 6 of 6: tetraacyldisaccharide 4'-kinase (EC 2.7.1.130). Genes: lpxK (H3H51_15385, A0A7W4QB86)
  a lipid A disaccharide + ATP = a lipid IVA + ADP + H(+) [RHEA:67840]

Pathway: lipid IV(A) biosynthesis (glycolipid biosynthesis) in Aquipseudomonas ullengensis.
